# Pyruvate metabolism - Paenibacillus riograndensis
KEGG pathway pri00620
Organism: Paenibacillus riograndensis (Prokaryotes > Bacteria > Bacilli > Paenibacillus)
Derived from the reference map by orthology, which does not show that the pathway is active here.
Class: Metabolism > Carbohydrate metabolism

Pyruvate oxidation, pyruvate => acetyl-CoA (module M00307, complete in this genome):
(1) Pyruvate + Thiamin diphosphate => 2-(alpha-Hydroxyethyl)thiamine diphosphate. Pyruvate + Thiamin diphosphate <=> 2-(alpha-Hydroxyethyl)thiamine diphosphate + CO2 (R00014, EC 1.2.4.1). Catalysed by pyruvate dehydrogenase E1 component subunit alpha: pdhA (PRIO_3819); pyruvate dehydrogenase E1 component subunit beta: pdhB (PRIO_3818).
(2) 2-(alpha-Hydroxyethyl)thiamine diphosphate + Enzyme N6-(lipoyl)lysine <=> [Dihydrolipoyllysine-residue acetyltransferase] S-acetyldihydrolipoyllysine + Thiamin diphosphate (R03270, EC 1.2.4.1). Catalysed by pyruvate dehydrogenase E1 component subunit alpha: pdhA; pyruvate dehydrogenase E1 component subunit beta: pdhB.
(3) [Dihydrolipoyllysine-residue acetyltransferase] S-acetyldihydrolipoyllysine <=> Acetyl-CoA + Enzyme N6-(dihydrolipoyl)lysine. Acetyl-CoA + Enzyme N6-(dihydrolipoyl)lysine <=> CoA + [Dihydrolipoyllysine-residue acetyltransferase] S-acetyldihydrolipoyllysine (R02569, EC 2.3.1.12). Catalysed by pyruvate dehydrogenase E2 component (dihydrolipoyllysine-residue acetyltransferase): PRIO_3817, acoC (PRIO_4957).
Alternative to steps 1-3: Pyruvate => Acetyl-CoA. Pyruvate + CoA + NAD+ <=> Acetyl-CoA + CO2 + NADH + H+ (R00209, EC 1.2.1.104). Catalysed by pyruvate dehydrogenase E1 component subunit alpha: pdhA; pyruvate dehydrogenase E1 component subunit beta: pdhB; dihydrolipoyl dehydrogenase: pdhD1 (PRIO_3469), pdhD3 (PRIO_3816), bfmBC (PRIO_4648), LPD1 (PRIO_4956); pyruvate dehydrogenase E2 component (dihydrolipoyllysine-residue acetyltransferase): PRIO_3817, acoC. Alternatively: 2 Reduced ferredoxin + Acetyl-CoA + CO2 + 2 H+ <=> 2 Oxidized ferredoxin + Pyruvate + CoA (R01196, EC 1.2.7.1). Catalysed by pyruvate ferredoxin oxidoreductase alpha subunit: PRIO_3913; pyruvate ferredoxin oxidoreductase gamma subunit: PRIO_3914.
(4) Enzyme N6-(dihydrolipoyl)lysine <=> Enzyme N6-(lipoyl)lysine. Enzyme N6-(dihydrolipoyl)lysine + NAD+ <=> Enzyme N6-(lipoyl)lysine + NADH + H+ (R07618, EC 1.8.1.4). Catalysed by dihydrolipoyl dehydrogenase: pdhD1, pdhD3, bfmBC, LPD1.

Phosphate acetyltransferase-acetate kinase pathway, acetyl-CoA => acetate (module M00579, complete in this genome):
(1) Acetyl-CoA <=> Acetyl phosphate. Acetyl-CoA + Orthophosphate <=> CoA + Acetyl phosphate (R00230, EC 2.3.1.8). Catalysed by putative phosphotransacetylase: PRIO_3994.
(2) Acetyl phosphate <=> Acetate. ATP + Acetate <=> ADP + Acetyl phosphate (R00315, EC 2.7.2.1). Catalysed by acetate kinase: ackA (PRIO_4427).

CAM (Crassulacean acid metabolism), dark (module M00168, complete in this genome):
(1) Phosphoenolpyruvate + CO2 => Oxaloacetate. Orthophosphate + Oxaloacetate <=> H2O + Phosphoenolpyruvate + CO2 (R00345, EC 4.1.1.31). Catalysed by phosphoenolpyruvate carboxylase: PRIO_6030.
(2) Oxaloacetate <=> (S)-Malate. (S)-Malate + NAD+ <=> Oxaloacetate + NADH + H+ (R00342, EC 1.1.1.37). Catalysed by malate dehydrogenase: mdh (PRIO_2348).

Further reactions:
Phosphoenolpyruvate => Pyruvate. ATP + Pyruvate <=> ADP + Phosphoenolpyruvate (R00200, EC 2.7.1.40). Catalysed by pyruvate kinase: pyk (PRIO_2339), PRIO_2385.
Acetyl-CoA + Formate <=> Pyruvate. Acetyl-CoA + Formate <=> CoA + Pyruvate (R00212, EC 2.3.1.54). Catalysed by formate C-acetyltransferase: pflB (PRIO_4719).
Acetate <=> Acetyl adenylate. ATP + Acetate <=> Diphosphate + Acetyl adenylate (R00316, EC 6.2.1.1). Catalysed by acetyl-CoA synthetase: ytcI (PRIO_0994), acsA (PRIO_2892).
Acetyl adenylate <=> Acetyl-CoA. Acetyl adenylate + CoA <=> AMP + Acetyl-CoA (R00236, EC 6.2.1.1). Catalysed by acetyl-CoA synthetase: ytcI, acsA.
Acetyl-CoA => Acetoacetyl-CoA. 2 Acetyl-CoA <=> CoA + Acetoacetyl-CoA (R00238, EC 2.3.1.9). Catalysed by acetyl-CoA C-acetyltransferase: phaA (PRIO_0486), thlA (PRIO_1095).
Acetyl-CoA => (R)-2-Hydroxybutane-1,2,4-tricarboxylate. Acetyl-CoA + H2O + 2-Oxoglutarate <=> (R)-2-Hydroxybutane-1,2,4-tricarboxylate + CoA (R00271, EC 2.3.3.14). Catalysed by homocitrate synthase NifV: nifV1 (PRIO_5532).
(S)-Malate <=> Pyruvate. (S)-Malate + NAD+ <=> Pyruvate + CO2 + NADH + H+ (R00214, EC 1.1.1.38). Catalysed by malate dehydrogenase (oxaloacetate-decarboxylating): PRIO_2672, PRIO_2757, PRIO_6644.
Acetyl-CoA => Malonyl-CoA. ATP + Acetyl-CoA + HCO3- <=> ADP + Orthophosphate + Malonyl-CoA (R00742, EC 6.4.1.2). Catalysed by acetyl-CoA carboxylase, biotin carboxylase subunit: accC1 (PRIO_4679); acetyl-CoA carboxylase carboxyl transferase subunit alpha: accA (PRIO_2338); acetyl-CoA carboxylase carboxyl transferase subunit beta: accD (PRIO_2337); acetyl-CoA carboxylase biotin carboxyl carrier protein: PRIO_4680.
Acetyl-CoA => alpha-Isopropylmalate. alpha-Isopropylmalate + CoA <=> Acetyl-CoA + 3-Methyl-2-oxobutanoic acid + H2O (R01213, EC 2.3.3.13). Catalysed by 2-isopropylmalate synthase: leuA1 (PRIO_1246), leuA3 (PRIO_1589), PRIO_2567.
Phosphoenolpyruvate => Pyruvate. Nucleoside triphosphate + Pyruvate <=> NDP + Phosphoenolpyruvate (R02320, EC 2.7.1.40). Catalysed by pyruvate kinase: pyk, PRIO_2385.
(S)-Malate <=> Fumarate. (S)-Malate <=> Fumarate + H2O (R01082, EC 4.2.1.2). Catalysed by fumarate hydratase, class I: PRIO_2356.
(S)-Malate <=> Oxaloacetate. (S)-Malate + FAD <=> Oxaloacetate + FADH2 (R01257, EC 1.1.5.4). Catalysed by malate dehydrogenase (quinone): mqo (PRIO_6669).
(S)-Lactate <=> Pyruvate. (S)-Lactate + NAD+ <=> Pyruvate + NADH + H+ (R00703, EC 1.1.1.27). Catalysed by L-lactate dehydrogenase: ldh3 (PRIO_0541), ldh7 (PRIO_3745).
Ethanol <=> Acetaldehyde. Ethanol + NADP+ <=> Acetaldehyde + NADPH + H+ (R00746, EC 1.1.1.2). Catalysed by alcohol dehydrogenase (NADP+): adhA (PRIO_3506).
Acetaldehyde <=> Acetyl-CoA. Acetaldehyde + CoA + NAD+ <=> Acetyl-CoA + NADH + H+ (R00228, EC 1.2.1.10). Catalysed by acetaldehyde dehydrogenase / alcohol dehydrogenase: ADH2 (PRIO_4720).
Acetaldehyde <=> Acetate. Acetaldehyde + NAD+ + H2O <=> Acetate + NADH + H+ (R00710, EC 1.2.1.3). Catalysed by aldehyde dehydrogenase (NAD+): ywdH (PRIO_6478).
Ethanol <=> Acetaldehyde. Ethanol + NAD+ <=> Acetaldehyde + NADH + H+ (R00754, EC 1.1.1.1). Catalysed by S-(hydroxymethyl)glutathione dehydrogenase / alcohol dehydrogenase: adhB (PRIO_4985); acetaldehyde dehydrogenase / alcohol dehydrogenase: ADH2.
(R)-S-Lactoylglutathione => (R)-Lactate. (R)-S-Lactoylglutathione + H2O <=> Glutathione + (R)-Lactate (R01736, EC 3.1.2.6). Catalysed by hydroxyacylglutathione hydrolase: PRIO_5886.
Methylglyoxal => Pyruvate. Methylglyoxal + NAD+ + H2O <=> Pyruvate + NADH + H+ (R00203, EC 1.2.1.22). Catalysed by lactaldehyde dehydrogenase / glycolaldehyde dehydrogenase: aldA (PRIO_4936).
Methylglyoxal <=> (S)-Lactaldehyde. (S)-Lactaldehyde + NADP+ <=> Methylglyoxal + NADPH + H+ (R02260, EC 1.1.1.283). Catalysed by methylglyoxal/glyoxal reductase: yvgN1 (PRIO_2517), ytbE1 (PRIO_5501), ytbE3 (PRIO_6536).
(S)-Lactaldehyde => (S)-Lactate. (S)-Lactaldehyde + NAD+ + H2O <=> (S)-Lactate + NADH + H+ (R01446, EC 1.2.1.22). Catalysed by lactaldehyde dehydrogenase / glycolaldehyde dehydrogenase: aldA.
Ethanol <=> Acetaldehyde. Ethanol + 2 Ferricytochrome c <=> 2 Ferrocytochrome c + Acetaldehyde + 2 H+ (R05198, EC 1.1.2.8). Catalysed by alcohol dehydrogenase (cytochrome c): PRIO_3756.

Modules complete in this genome:
Phosphate acetyltransferase-acetate kinase pathway, acetyl-CoA => acetate (M00579)
CAM (Crassulacean acid metabolism), dark (M00168)
Pyruvate oxidation, pyruvate => acetyl-CoA (M00307)
